Glycolysis / Gluconeogenesis - Salisediminibacterium beveridgei
KEGG pathway bbev00010
Organism: Salisediminibacterium beveridgei (Prokaryotes > Bacteria > Bacilli > Salisediminibacterium)
Genes are placed on KEGG's reference pathway by orthology. The organism may not use every step.
Class: Metabolism > Carbohydrate metabolism

Glycolysis is the process of converting glucose into pyruvate and generating small amounts of ATP (energy) and NADH (reducing power). It is a central pathway that produces important precursor metabolites: six-carbon compounds of glucose-6P and fructose-6P and three-carbon compounds of glycerone-P, glyceraldehyde-3P, glycerate-3P, phosphoenolpyruvate, and pyruvate. Acetyl-CoA, another important precursor metabolite, is produced by oxidative decarboxylation of pyruvate. When the enzyme genes of this pathway are examined in completely sequenced genomes, the reaction steps of three-carbon compounds from glycerone-P to pyruvate form a conserved core module, which is found in almost all organisms and which sometimes contains operon structures in bacterial genomes. Gluconeogenesis is a synthesis pathway of glucose from noncarbohydrate precursors. It is essentially a reversal of glycolysis with minor variations of alternative paths.

Glycolysis, core module involving three-carbon compounds (module M00002, complete in this genome)
1. Glycerone phosphate <=> D-Glyceraldehyde 3-phosphate. D-Glyceraldehyde 3-phosphate <=> Glycerone phosphate (R01015, EC 5.3.1.1). Catalysed by triosephosphate isomerase (TIM): tpiA (BBEV_0589).
2. D-Glyceraldehyde 3-phosphate <=> 3-Phospho-D-glyceroyl phosphate. D-Glyceraldehyde 3-phosphate + Orthophosphate + NAD+ <=> 3-Phospho-D-glyceroyl phosphate + NADH + H+ (R01061, EC 1.2.1.12, 1.2.1.59). Catalysed by glyceraldehyde 3-phosphate dehydrogenase (phosphorylating): gapA (BBEV_0587); glyceraldehyde-3-phosphate dehydrogenase (NAD(P)+) (phosphorylating): gapB (BBEV_0899). Alternatively: D-Glyceraldehyde 3-phosphate + Orthophosphate + NADP+ <=> 3-Phospho-D-glyceroyl phosphate + NADPH + H+ (R01063, EC 1.2.1.59). Catalysed by glyceraldehyde-3-phosphate dehydrogenase (NAD(P)+) (phosphorylating): gapB.
3. 3-Phospho-D-glyceroyl phosphate <=> 3-Phospho-D-glycerate. ATP + 3-Phospho-D-glycerate <=> ADP + 3-Phospho-D-glyceroyl phosphate (R01512, EC 2.7.2.3). Catalysed by phosphoglycerate kinase: pgk (BBEV_0588).
4. 3-Phospho-D-glycerate <=> 2-Phospho-D-glycerate. 2-Phospho-D-glycerate <=> 3-Phospho-D-glycerate (R01518, EC 5.4.2.12). Catalysed by 2,3-bisphosphoglycerate-independent phosphoglycerate mutase: gpmI (BBEV_0590).
5. 2-Phospho-D-glycerate <=> Phosphoenolpyruvate. 2-Phospho-D-glycerate <=> Phosphoenolpyruvate + H2O (R00658, EC 4.2.1.11). Catalysed by enolase 1/2/3: eno (BBEV_0591).
6. Phosphoenolpyruvate => Pyruvate. ATP + Pyruvate <=> ADP + Phosphoenolpyruvate (R00200, EC 2.7.1.40). Catalysed by pyruvate kinase: pyk (BBEV_0887).

Pyruvate oxidation, pyruvate => acetyl-CoA (module M00307, complete in this genome)
1. Pyruvate + Thiamin diphosphate => 2-(alpha-Hydroxyethyl)thiamine diphosphate. Pyruvate + Thiamin diphosphate <=> 2-(alpha-Hydroxyethyl)thiamine diphosphate + CO2 (R00014, EC 1.2.4.1). Catalysed by pyruvate dehydrogenase E1 component subunit alpha: pdhA (BBEV_1963); pyruvate dehydrogenase E1 component subunit beta: pdhB (BBEV_1962).
2. 2-(alpha-Hydroxyethyl)thiamine diphosphate + Enzyme N6-(lipoyl)lysine <=> [Dihydrolipoyllysine-residue acetyltransferase] S-acetyldihydrolipoyllysine + Thiamin diphosphate (R03270, EC 1.2.4.1). Catalysed by pyruvate dehydrogenase E1 component subunit alpha: pdhA; pyruvate dehydrogenase E1 component subunit beta: pdhB.
3. [Dihydrolipoyllysine-residue acetyltransferase] S-acetyldihydrolipoyllysine <=> Acetyl-CoA + Enzyme N6-(dihydrolipoyl)lysine. Acetyl-CoA + Enzyme N6-(dihydrolipoyl)lysine <=> CoA + [Dihydrolipoyllysine-residue acetyltransferase] S-acetyldihydrolipoyllysine (R02569, EC 2.3.1.12). Catalysed by pyruvate dehydrogenase E2 component (dihydrolipoyllysine-residue acetyltransferase): acoC (BBEV_2736), pdhC (BBEV_1961).
* Alternative to steps 1-3: Pyruvate => Acetyl-CoA. Pyruvate + CoA + NAD+ <=> Acetyl-CoA + CO2 + NADH + H+ (R00209, EC 1.2.1.104). Catalysed by pyruvate dehydrogenase E1 component subunit alpha: pdhA; pyruvate dehydrogenase E1 component subunit beta: pdhB; dihydrolipoyl dehydrogenase: bfmBC (BBEV_1320), pdhD (BBEV_1960); pyruvate dehydrogenase E2 component (dihydrolipoyllysine-residue acetyltransferase): acoC, pdhC. Alternatively: 2 Reduced ferredoxin + Acetyl-CoA + CO2 + 2 H+ <=> 2 Oxidized ferredoxin + Pyruvate + CoA (R01196, EC 1.2.7.1, 1.2.7.11). Catalysed by pyruvate ferredoxin oxidoreductase alpha subunit: porA (BBEV_1685); pyruvate ferredoxin oxidoreductase gamma subunit: porC (BBEV_1684); 2-oxoglutarate/2-oxoacid ferredoxin oxidoreductase subunit alpha: BBEV_1414, korA-1 (BBEV_1755), korA-2 (BBEV_2425); 2-oxoglutarate/2-oxoacid ferredoxin oxidoreductase subunit beta: BBEV_1415, korB-1 (BBEV_1754), korB-2 (BBEV_2424).
4. Enzyme N6-(dihydrolipoyl)lysine <=> Enzyme N6-(lipoyl)lysine. Enzyme N6-(dihydrolipoyl)lysine + NAD+ <=> Enzyme N6-(lipoyl)lysine + NADH + H+ (R07618, EC 1.8.1.4). Catalysed by dihydrolipoyl dehydrogenase: bfmBC, pdhD.

Glycolysis (Embden-Meyerhof pathway), glucose => pyruvate (module M00001, partly present)
1. alpha-D-Glucose => alpha-D-Glucose 6-phosphate. ATP + alpha-D-Glucose <=> ADP + alpha-D-Glucose 6-phosphate (R01786, EC 2.7.1.2). Catalysed by glucokinase: BBEV_2451, glcK (BBEV_1270).
2. alpha-D-Glucose 6-phosphate <=> D-Fructose 6-phosphate (R13199, EC 5.3.1.9). Catalysed by glucose-6-phosphate isomerase: pgi (BBEV_0682).
3. D-Fructose 6-phosphate => D-Fructose 1,6-bisphosphate. ATP + D-Fructose 6-phosphate <=> ADP + D-Fructose 1,6-bisphosphate (R00756, EC 2.7.1.11). Catalysed by 6-phosphofructokinase 1: pfkA-1 (BBEV_0886), pfkA-2 (BBEV_1580).
4. D-Fructose 1,6-bisphosphate <=> Glycerone phosphate + D-Glyceraldehyde 3-phosphate. Reaction R01068. No gene is listed for this step.
5. Glycerone phosphate <=> D-Glyceraldehyde 3-phosphate. Reaction R01015 (tpiA), as in step 1 of module M00002.
6. D-Glyceraldehyde 3-phosphate <=> 3-Phospho-D-glyceroyl phosphate. Reaction R01061 (gapA, gapB), as in step 2 of module M00002. Alternatively: Reaction R01063 (gapB), as in step 2 of module M00002.
7. 3-Phospho-D-glyceroyl phosphate <=> 3-Phospho-D-glycerate. Reaction R01512 (pgk), as in step 3 of module M00002.
8. 3-Phospho-D-glycerate <=> 2-Phospho-D-glycerate. Reaction R01518 (gpmI), as in step 4 of module M00002.
9. 2-Phospho-D-glycerate <=> Phosphoenolpyruvate. Reaction R00658 (eno), as in step 5 of module M00002.
10. Phosphoenolpyruvate => Pyruvate. Reaction R00200 (pyk), as in step 6 of module M00002.

Gluconeogenesis, oxaloacetate => fructose-6P (module M00003, partly present)
1. Oxaloacetate => Phosphoenolpyruvate. ATP + Oxaloacetate <=> ADP + Phosphoenolpyruvate + CO2 (R00341, EC 4.1.1.49). Catalysed by phosphoenolpyruvate carboxykinase (ATP): pckA (BBEV_0728).
2. Phosphoenolpyruvate <=> 2-Phospho-D-glycerate. Reaction R00658 (eno), as in step 5 of module M00002.
3. 2-Phospho-D-glycerate <=> 3-Phospho-D-glycerate. Reaction R01518 (gpmI), as in step 4 of module M00002.
4. 3-Phospho-D-glycerate <=> 3-Phospho-D-glyceroyl phosphate. Reaction R01512 (pgk), as in step 3 of module M00002.
5. 3-Phospho-D-glyceroyl phosphate <=> D-Glyceraldehyde 3-phosphate. Reaction R01061 (gapA, gapB), as in step 2 of module M00002. Alternatively: Reaction R01063 (gapB), as in step 2 of module M00002.
6. D-Glyceraldehyde 3-phosphate <=> Glycerone phosphate. Reaction R01015 (tpiA), as in step 1 of module M00002.
7. Glycerone phosphate + D-Glyceraldehyde 3-phosphate <=> D-Fructose 1,6-bisphosphate. Reaction R01068. No gene is listed for this step.
8. D-Fructose 1,6-bisphosphate => D-Fructose 6-phosphate. D-Fructose 1,6-bisphosphate + H2O <=> D-Fructose 6-phosphate + Orthophosphate (R00762, EC 3.1.3.11). Catalysed by fructose-1,6-bisphosphatase II: glpX (BBEV_0634); fructose-1,6-bisphosphatase III: fbp (BBEV_0518).

Further reactions
* alpha-D-Glucose <=> beta-D-Glucose (R01602, EC 5.1.3.3). Catalysed by aldose 1-epimerase: galM (BBEV_2402).
* beta-D-Glucose => beta-D-Glucose 6-phosphate. ATP + beta-D-Glucose <=> ADP + beta-D-Glucose 6-phosphate (R01600, EC 2.7.1.2). Catalysed by glucokinase: BBEV_2451, glcK.
* alpha-D-Glucose 6-phosphate <=> beta-D-Glucose 6-phosphate (R02739, EC 5.3.1.9). Catalysed by glucose-6-phosphate isomerase: pgi.
* alpha-D-Glucose 6-phosphate <=> beta-D-Fructose 6-phosphate (R02740, EC 5.3.1.9). Catalysed by glucose-6-phosphate isomerase: pgi.
* D-Glyceraldehyde 3-phosphate => 3-Phospho-D-glycerate. D-Glyceraldehyde 3-phosphate + NADP+ + H2O <=> 3-Phospho-D-glycerate + NADPH + H+ (R01058, EC 1.2.1.9). Catalysed by glyceraldehyde-3-phosphate dehydrogenase (NADP+): gapN (BBEV_0461).
* Pyruvate <=> Phosphoenolpyruvate. ATP + Pyruvate + Orthophosphate <=> AMP + Phosphoenolpyruvate + Diphosphate (R00206, EC 2.7.9.1). Catalysed by pyruvate, orthophosphate dikinase: ppdK (BBEV_0441).
* Acetate => Acetyl-CoA. ATP + Acetate + CoA <=> AMP + Diphosphate + Acetyl-CoA (R00235, EC 6.2.1.1). Catalysed by acetyl-CoA synthetase: acsA (BBEV_1518).
* Acetaldehyde <=> Acetate. Acetaldehyde + NAD+ + H2O <=> Acetate + NADH + H+ (R00710, EC 1.2.1.3). Catalysed by aldehyde dehydrogenase (NAD+): BBEV_2357.
* (S)-Lactate <=> Pyruvate. (S)-Lactate + NAD+ <=> Pyruvate + NADH + H+ (R00703, EC 1.1.1.27). Catalysed by L-lactate dehydrogenase: ldhP (BBEV_1266).
* Ethanol <=> Acetaldehyde. Ethanol + NAD+ <=> Acetaldehyde + NADH + H+ (R00754, EC 1.1.1.1). Catalysed by acetaldehyde dehydrogenase / alcohol dehydrogenase: adhE (BBEV_1607).
* D-Glucose 1-phosphate <=> alpha-D-Glucose 6-phosphate (R00959, EC 5.4.2.2). Catalysed by phosphoglucomutase: pgcA (BBEV_1038).
* D-Glucose => alpha-D-Glucose 6-phosphate. Protein N(pi)-phospho-L-histidine + D-Glucose <=> Protein histidine + alpha-D-Glucose 6-phosphate (R02738, EC 2.7.1.199). Catalysed by sugar PTS system EIIA component: crr (BBEV_1369).
* Salicin => Salicin 6-phosphate. Protein N(pi)-phospho-L-histidine + Salicin <=> Protein histidine + Salicin 6-phosphate (R04394, EC 2.7.1.-). Catalysed by sugar PTS system EIIA component: crr.
* Salicin 6-phosphate => beta-D-Glucose 6-phosphate. Salicin 6-phosphate + H2O <=> Salicyl alcohol + beta-D-Glucose 6-phosphate (R05134, EC 3.2.1.86). Catalysed by 6-phospho-beta-glucosidase: licH-3 (BBEV_3179), licH-1 (BBEV_3030), licH-2 (BBEV_3099).
* Arbutin => Arbutin 6-phosphate. Protein N(pi)-phospho-L-histidine + Arbutin <=> Protein histidine + Arbutin 6-phosphate (R05132, EC 2.7.1.-). Catalysed by sugar PTS system EIIA component: crr.
* Arbutin 6-phosphate => beta-D-Glucose 6-phosphate. Arbutin 6-phosphate + H2O <=> Hydroquinone + beta-D-Glucose 6-phosphate (R05133, EC 3.2.1.86). Catalysed by 6-phospho-beta-glucosidase: licH-3, licH-1, licH-2.

Compounds on the reference map, across all species
Pyruvate; Acetyl-CoA; D-Glucose; Acetate; Oxaloacetate; Thiamin diphosphate; Phosphoenolpyruvate; Acetaldehyde; D-Fructose 6-phosphate; D-Glucose 1-phosphate; Glycerone phosphate; D-Glyceraldehyde 3-phosphate; (S)-Lactate; 3-Phospho-D-glycerate; beta-D-Glucose; 3-Phospho-D-glyceroyl phosphate; alpha-D-Glucose; D-Fructose 1,6-bisphosphate; Ethanol; 2-Phospho-D-glycerate; alpha-D-Glucose 6-phosphate; 2,3-Bisphospho-D-glycerate; beta-D-Glucose 6-phosphate; Salicin; 2-(alpha-Hydroxyethyl)thiamine diphosphate; Arbutin; Arbutin 6-phosphate; Salicin 6-phosphate; Enzyme N6-(lipoyl)lysine; Enzyme N6-(dihydrolipoyl)lysine; [Dihydrolipoyllysine-residue acetyltransferase] S-acetyldihydrolipoyllysine

Modules complete in this genome
* Glycolysis, core module involving three-carbon compounds (M00002)
* Pyruvate oxidation, pyruvate => acetyl-CoA (M00307)

Related pathways
* Citrate cycle (TCA cycle); Pentose phosphate pathway; Starch and sucrose metabolism; Pyruvate metabolism; Propanoate metabolism; Carbon fixation by Calvin cycle
